Organism: Azorhizobium caulinodans ORS 571. Proteins placed by automatic annotation (unreviewed entries).

Other members. Genes: AZC_0014 (A8IG12)

Pathway: S-adenosyl-L-methionine biosynthesis (amino-acid biosynthesis) in Azorhizobium caulinodans ORS 571.
